A KEGG organism pathway
Organism: Pantoea agglomerans C410P1 (Prokaryotes > Bacteria > Enterobacteria > Pantoea)
Genes are placed on KEGG's reference pathway by orthology. The organism may not use every step.

Interactions and regulation (reference wiring, genes placed by orthology)
- Key: -> activation, -| inhibition, => induced expression, =| repressed expression, --- binding, -+- dissociation, ..> indirect effect, -/- lost interaction, ... state change.
- BEE12_13550 [ompF]/BEE12_15230 [ompF] -> beta-Lactam antibiotics
- beta-Lactam antibiotics -| BEE12_05195 [mrcA]; BEE12_03580 [mrdA]/BEE12_12250 [mrdA]; BEE12_09420 [ftsI]/BEE12_10305 [ftsI]; the complex of BEE12_11710 [acrB]/BEE12_23115 [acrB] + BEE12_11715 [acrA] + BEE12_03855 [tolC] group (BEE12_03855 [tolC], BEE12_23500 [tolC], BEE12_09440 [oprM], BEE12_13920 [oprM], BEE12_22630 [oprM])
- beta-Lactam antibiotics -> BEE12_11555 [ampG]; oppB group (oppB, BEE12_17185 [oppA], BEE12_17570 [oppA], BEE12_17575 [oppA], BEE12_17560 [oppC], BEE12_17555 [oppD], BEE12_17550 [oppF]) (indirect effect)
- oppB group -> BEE12_14300 [nagZ] (indirect effect)
- BEE12_11555 [ampG] -> BEE12_14300 [nagZ] (indirect effect)
- BEE12_00940 [ompC] -> beta-Lactam antibiotics
- BEE12_16800 [ampC] -| beta-Lactam antibiotics

Genes
- BEE12_13550: porin OmpC [K09476]
- BEE12_15230: porin OmpC [K09476]
- BEE12_00940: porin OmpC [K09475]
- BEE12_11555: muropeptide transporter AmpG [K08218]
- BEE12_14300: beta-N-acetylhexosaminidase [K01207; EC 3.2.1.52]
- BEE12_16800: class C beta-lactamase [K01467; EC 3.5.2.6]
- BEE12_17185: oligopeptide ABC transporter substrate-binding protein OppA [K15580]
- BEE12_17570: oligopeptide ABC transporter substrate-binding protein OppA [K15580]
- BEE12_17575: oligopeptide ABC transporter substrate-binding protein OppA [K15580]
- oppB (BEE12_17565): oligopeptide transporter permease [K15581]
- BEE12_17560: peptide ABC transporter permease [K15582]
- BEE12_17555: oligopeptide ABC transporter ATP-binding protein OppD [K15583]
- BEE12_17550: oligopeptide ABC transporter ATP-binding protein OppF [K10823]
- BEE12_11715: efflux transporter periplasmic adaptor subunit [K03585]
- BEE12_11710: aminoglycoside/multidrug transporter permease [K18138]
- BEE12_23115: multidrug efflux RND transporter permease [K18138]
- BEE12_09440: RND transporter [K18139]
- BEE12_13920: transporter [K18139]
- BEE12_22630: RND transporter [K18139]
- BEE12_03855: outer membrane channel protein TolC [K12340]
- BEE12_23500: transporter [K12340]
- BEE12_05195: carboxypeptidase/penicillin-binding protein 1A [K05366; EC 2.4.99.28, 3.4.16.4]
- BEE12_03580: penicillin-binding protein 2 [K05515; EC 3.4.16.4]
- BEE12_12250: penicillin-binding protein 2 [K05515; EC 3.4.16.4]
- BEE12_09420: peptidoglycan synthase [K03587; EC 3.4.16.4]
- BEE12_10305: peptidoglycan glycosyltransferase FtsI [K03587; EC 3.4.16.4]

Name of this pathway: beta-Lactam resistance - Pantoea agglomerans C410P1
KEGG pathway pagc01501
Class: Human Diseases > Drug resistance: antimicrobial
